Organism: Thermoanaerobacterium saccharolyticum JW/SL-YS485. Proteins placed by automatic annotation (unreviewed entries).

Sub-pathway: formate from pyruvate
Step 1 of 1: formate C-acetyltransferase (EC 2.3.1.54). Genes: Tsac_0628 (I3VT07)
  formate + acetyl-CoA = pyruvate + CoA [RHEA:11844]

Pathway: pyruvate fermentation (fermentation) in Thermoanaerobacterium saccharolyticum JW/SL-YS485.
